Protein ubiquitination in Ectocarpus siliculosus

Class: Protein modification. Proteins placed by automatic annotation (unreviewed entries).

Other members. Genes: Esi_0108_0028 (D7FHG5), Esi_0108_0063 (D7FHI0), Esi_0188_0036 (D7FPC4), Esi_0213_0003 (D7FRC8), Esi_0285_0020 (D7FV06), Esi_0334_0024 (D7FXX1), Esi_0046_0039 (D7G1U6), Esi_0048_0061 (D7G2M8), UBA1 (Esi_0049_0010, D7G2V5), Esi_0049_0101 (D7G2Z2), Esi_0506_0006 (D7G3D3), Esi_0506_0014 (D7G3D4), Esi_0085_0096 (D7G7U9), Esi_0089_0051 (D7G8G6), Esi_0222_0006 (D8LIP8), Esi_0037_0095 (D8LLP2), Esi_0009_0049 (D8LTM3), Esi_0095_0011 (D8LU34), Esi_0095_0018 (D8LU37), Esi_0095_0021 (D8LU39)
